Oxidoreductases: acting on a sulfur group of donors (EC 1.8) in the metabolic network rhea_SACS2 of Saccharolobus solfataricus (strain ATCC 35092 / DSM 1617 / JCM 11322 / P2) (Sulfolobus solfataricus)

- peptide-methionine (S)-S-oxide reductase: [thioredoxin]-dithiol + L-methionyl-(S)-S-oxide-[protein] <=> [thioredoxin]-disulfide + L-methionyl-[protein] + H2O [generic compartment 1]. Genes: msrA. EC 1.8.4.11
- peptide-methionine (S)-S-oxide reductase: [thioredoxin]-dithiol + L-methionine (S)-S-oxide <=> [thioredoxin]-disulfide + L-methionine + H2O [generic compartment 1]. Genes: msrA. EC 1.8.4.11
